One subsystem of Path2Models BMID000000141456, a genome-scale metabolic model of Aspergillus clavatus (strain ATCC 1007 / CBS 513.65 / DSM 816 / NCTC 3887 / NRRL 1): 4 reactions and 5 genes.
The model assigns no subsystems; reactions are grouped by the KEGG pathway of their KEGG reaction, so a group may be only a fragment of its pathway. Arrows are two-way because the pipeline did not curate directions.

1. 2,5-dioxopentanoate:NADP+ 5-oxidoreductase, EC 1.2.1.-, 1.2.1.26, 1.2.1.3
   H2O + NADP(+) + 2,5-dioxopentanoate <=> 2 H(+) + 2-oxoglutarate + NADPH  (intracellular)
   Genes: ACLA_066620 or ACLA_085090 or ACLA_094130

2. myo-Inositol:oxygen oxidoreductase, EC 1.13.99.1
   H(+) + H2O + D-glucopyranuronate <=> myo-inositol + dioxygen  (intracellular)
   Genes: ACLA_069250

3. UDP-glucose:NAD+ 6-oxidoreductase, EC 1.1.1.22
   H2O + UDP-D-glucose(2-) + 2 NAD(+) <=> 3 H(+) + 2 NADH(2-) + UDP-alpha-D-glucuronate(3-)  (intracellular)
   Genes: ugd2 [ACLA_044720]

4. D-Glucuronolactone:NAD+ oxidoreductase, EC 1.2.1.3
   3 H(+) + NADH(2-) + D-glucarate <=> D-glucurono-6,3-lactone + 2 H2O + NAD(+)  (intracellular)
   Genes: ACLA_066620 or ACLA_085090 or ACLA_094130

Genes: ugd2, ACLA_066620, ACLA_085090, ACLA_094130, ACLA_069250

Subsystem: Ascorbate and aldarate metabolism